# Mycobacterium tuberculosis variant bovis BCG str. Moreau RDJ

Carbohydrate-active enzymes of this genome, by CAZy family (locus or protein name [GenBank protein]).
Taxonomy ID: 413996
Lineage: cellular organisms; Bacteria; Bacillati; Actinomycetota; Actinomycetes; Mycobacteriales; Mycobacteriaceae; Mycobacterium; Mycobacterium tuberculosis complex; Mycobacterium tuberculosis; Mycobacterium tuberculosis variant bovis; Mycobacterium tuberculosis variant bovis BCG
Glycoside Hydrolases (GH) in 31 proteins; GlycosylTransferases (GT) in 43 proteins; Carbohydrate Esterases (CE) in 15 proteins; Carbohydrate-Binding Modules (CBM) in 6 proteins

GH3 (2): BCGM_0190 (BglS) [CCC62783.1]; BCGM_0242 (LpqI) [CCC62835.1]
GH5 (1): BCGM_3105 (Bcgm3105) [CCC65698.1]
GH6 (1): BCGM_0063 (Cela1) (fragment) [CCC62656.1]
GH12 (1): BCGM_1116 (Cela2B) (fragment) [CCC63709.1]
GH13 (5): BCGM_0130 (TreS) [CCC62723.1]; BCGM_2475 (AglA) [CCC65068.1]; BCGM_1583c (TreY) [CCC64176.1]; BCGM_1356c (GlgE) [CCC63949.1]; BCGM_1581c (fragment) [CCC64174.1]
GH15 (1): BCGM_2402 (Bcgm2402) [CCC64995.1]
GH16 (1): BCGM_0323 [CCC62916.1]
GH23 (1): BCGM_3917c (fragment) [CCC66510.1]
GH38 (1): BCGM_0662 [CCC63255.1]
GH57 (1): BCGM_3038 (Bcgm3038) [CCC65631.1]
GH65 (1): BCGM_2008 (Otsb1) [CCC64601.1]
GH76 (1): BCGM_0371c [CCC62964.1]
GH77 (1): BCGM_1790c (MalQ) [CCC64383.1]
GH92 (1): BCGM_0595 (Bcgm0595) [CCC63188.1]
GH183 (2): BCGM_1760c (Bcgm1760C) [CCC64353.1]; BCGM_3732c (Bcgm3732C) [CCC66325.1]
GHnc (7): BCGM_2387c (RpfD) [CCC64980.1]; BCGM_1257c (Bcgm1257C) [CCC63850.1]; BCGM_0884c (RpfA) [CCC63477.1]; BCGM_1045 (LpqU) [CCC63638.1]; BCGM_1896c (RpfC) [CCC64489.1]; BCGM_2454c (RpfE) [CCC65047.1]; BCGM_2529c (Bcgm2529C) [CCC65122.1]
GT1 (5): BCGM_1546c (Bcgm1546C) [CCC64139.1]; BCGM_1544 (Bcgm1544) [CCC64137.1]; BCGM_2736c (Bcgm2736C) [CCC65329.1]; BCGM_2967c (Bcgm2967C) [CCC65560.1]; BCGM_2963c (fragment) [CCC65556.1]
GT2 (12): BCGM_3653 (Bcgm3653) [CCC66246.1]; BCGM_3278c (Wbbl1) [CCC65871.1]; BCGM_3808 (Bcgm3808) [CCC66401.1]; BCGM_2055c (Ppm1) [CCC64648.1]; BCGM_3812c (Bcgm3812C) [CCC66405.1]; BCGM_3834c (Bcgm3834C) [CCC66427.1]; BCGM_1540 (Bcgm1540) [CCC64133.1]; BCGM_2962 (Bcgm2962) [CCC65555.1]; BCGM_1538 (Bcgm1538) [CCC64131.1]; BCGM_0710 (Bcgm0710) [CCC63303.1]; BCGM_1532 (Bcgm1532) [CCC64125.1]; BCGM_0550 (probable fragment) [CCC63143.1]
GT4 (8): BCGM_2188c (Bcgm2188C) [CCC64781.1]; BCGM_0568 (PimB) [CCC63161.1]; BCGM_3039 (Bcgm3039) [CCC65632.1]; BCGM_2618c (PimA) [CCC65211.1]; BCGM_1762c (Bcgm1762C) [CCC64355.1]; BCGM_0495 (Bcgm0495) [CCC63088.1]; BCGM_0229 [CCC62822.1]; BCGM_1239c (Bcgm1239C) [CCC63832.1]
GT20 (1): BCGM_3518 (OtsA) [CCC66111.1]
GT28 (1): BCGM_2154c (MurG) [CCC64747.1]
GT35 (1): BCGM_1357 (GlgP) [CCC63950.1]
GT39 (1): BCGM_1025c (Bcgm1025C) [CCC63618.1]
GT51 (2): BCGM_0051 (Pona1) [CCC62644.1]; BCGM_3705 (Pona2) [CCC66298.1]
GT53 (3): BCGM_3820 (EmbA) [CCC66413.1]; BCGM_3819 (EmbC) [CCC66412.1]; BCGM_3821 (EmbB) [CCC66414.1]
GT81 (1): BCGM_1235 (Bcgm1235) [CCC63828.1]
GT83 (1): BCGM_1640c (Bcgm1640C) [CCC64233.1]
GT85 (1): BCGM_3818 (Bcgm3818) [CCC66411.1]
GT87 (2): BCGM_2180 (Bcgm2180) [CCC64773.1]; BCGM_1186 (Bcgm1186) [CCC63779.1]
GT89 (1): BCGM_3831c (Bcgm3831C) [CCC66424.1]
GT119 (2): BCGM_2155c (FtsW) [CCC64748.1]; BCGM_0017c (RodA) [CCC62610.1]
GTnc (1): BCGM_1545 (Wbbl2) [CCC64138.1]
CE1 (5): BCGM_0133c (FbpC) [CCC62726.1]; BCGM_3830c (FbpA) [CCC66423.1]; BCGM_1898c (FbpB) [CCC64491.1]; BCGM_3829c (FbpD) [CCC66422.1]; BCGM_0966c (fragment) [CCC63559.1]
CE4 (1): BCGM_1122 (Bcgm1122) [CCC63715.1]
CE5 (6): BCGM_3482 (Cut4) [CCC66075.1]; BCGM_3481 (Cut3) [CCC66074.1]; BCGM_2301 (Cut2) [CCC64894.1]; BCGM_1765 (Cut1) [CCC64358.1]; BCGM_3749 (Cut5) [CCC66342.1]; BCGM_1985c (Cfp21) [CCC64578.1]
CE9 (1): BCGM_3370 (NagA) [CCC65963.1]
CE14 (2): BCGM_1198 (MshB) [CCC63791.1]; BCGM_1106 (McA) [CCC63699.1]
CBM2 (1): BCGM_1988 [CCC64581.1]
CBM13 (1): BCGM_1448 (Bcgm1448) [CCC64041.1]
CBM48+GH13 (3): BCGM_1584c (TreX) [CCC64177.1]; BCGM_1355c (GlgB) [CCC63948.1]; BCGM_1582c (fragment) [CCC64175.1]
CBM50+CBM50 (1): BCGM_1314 (Bcgm1314) [CCC63907.1]